FMN biosynthesis in Capitella teleta

Class: Cofactor biosynthesis. Proteins placed by automatic annotation (unreviewed entries).

Other members. Genes: CapteG135035 (R7U1B3), CapteG89069 (X2BAP8)
